N(7)-methylguanine-tRNA biosynthesis in Sulfurimonas sediminis

Class: tRNA modification. Proteins placed by automatic annotation (unreviewed entries).

Member: tRNA (guanine(46)-N(7))-methyltransferase (EC 2.1.1.33). Genes: trmB (FJR45_08470, A0A7M1B2L4)
  guanosine(46) in tRNA + S-adenosyl-L-methionine = N(7)-methylguanosine(46) in tRNA + S-adenosyl-L-homocysteine [RHEA:42708]
